D-ribose degradation in Athelia psychrophila

Class: Carbohydrate metabolism. Proteins placed by automatic annotation (unreviewed entries).

Sub-pathway: D-ribose 5-phosphate from beta-D-ribopyranose
Step 2 of 2: ribokinase (EC 2.7.1.15). Genes: FIBSPDRAFT_911977 (A0A166FZL6)
  D-ribose + ATP = D-ribose 5-phosphate + ADP + H(+) [RHEA:13697]
